MapMan bin: Vesicle trafficking > Golgi-ER retrograde trafficking > Coat protein I (COPI) coatomer machinery > coat protein complex > cargo adaptor F-subcomplex > subunit zeta
Species: Prasinoderma coloniale
Database: MapMan bin assignment (PLAZA 5.0)
Identifier: 22.2.1.1.4.4
Parent bin: Vesicle trafficking > Golgi-ER retrograde trafficking > Coat protein I (COPI) coatomer machinery > coat protein complex > cargo adaptor F-subcomplex

Genes assigned to this bin (1):
- PRCOL_00000037
